Organism: Comamonas thiooxydans. Proteins placed by automatic annotation (unreviewed entries).

Sub-pathway: 1-deoxy-D-xylulose 5-phosphate from D-glyceraldehyde 3-phosphate and pyruvate
Step 1 of 1: 1-deoxy-D-xylulose-5-phosphate synthase (EC 2.2.1.7). Genes: dxs (P608_20295, A0A096CB97)
  D-glyceraldehyde 3-phosphate + pyruvate + H(+) = 1-deoxy-D-xylulose 5-phosphate + CO2 [RHEA:12605]

Pathway: 1-deoxy-D-xylulose 5-phosphate biosynthesis (metabolic intermediate biosynthesis) in Comamonas thiooxydans.
